Organism: Streptococcus halitosis. Proteins placed by automatic annotation (unreviewed entries).

Member: glucose-1-phosphate adenylyltransferase (EC 2.7.7.27). Genes: glgC (DB729_005490, A0A3R8NG39)
  alpha-D-glucose 1-phosphate + ATP + H(+) = ADP-alpha-D-glucose + diphosphate [RHEA:12120]
Member: starch synthase (EC 2.4.1.21). Genes: glgA (DB729_005500, A0A3R8LW00)
  [(1->4)-alpha-D-glucosyl](n) + ADP-alpha-D-glucose = [(1->4)-alpha-D-glucosyl](n+1) + ADP + H(+) [RHEA:18189]
Other members. Genes: glgB (DB729_005485, A0A426FYI5)

Pathway: glycogen biosynthesis (glycan biosynthesis) in Streptococcus halitosis.
